Transport in Gelidibacter mesophilus DSM 14095
Subsystem of EMBL GEMs Gelidibacter mesophilus DSM 14095, a genome-scale metabolic model of Gelidibacter mesophilus DSM 14095. It holds 47 reactions and 31 genes.
The model file names no subsystems; reactions are grouped by the subsystem or pathway that their identifiers have in BiGG, VMH, KEGG or MetaCyc, so a group may be only a fragment of its pathway.

- H+ [extracellular space] + 2-Phosphoglycolate [extracellular space] <-> 2-Phosphoglycolate [cytosol] + H+ [cytosol]. 2 Phosphoglycolate transport inout via proton symport, no gene assigned.
- L Arabinitol [extracellular space] <-> L Arabinitol [cytosol]. L arabinitol transport via passive diffusion, no gene assigned.
- Adenosine [extracellular space] + H+ [extracellular space] -> Adenosine [cytosol] + H+ [cytosol]. Adenosine transport in via proton symport, encoded by WP_027125751.1.
- ATP [cytosol] + Cadmium [cytosol] + H2O [cytosol] -> ADP [cytosol] + H+ [cytosol] + Phosphate [cytosol] + Cadmium [extracellular space]. Cadmium transport out via ABC system (EC 3.6.3.46), encoded by WP_027126740.1 or WP_027126744.1.
- Cadmium [cytosol] + H+ [extracellular space] + Potassium [extracellular space] -> H+ [cytosol] + Potassium [cytosol] + Cadmium [extracellular space]. Cadminum transport out via antiport, encoded by WP_027126274.1.
- Citrate [extracellular space] + H+ [extracellular space] + Nickel [extracellular space] -> Citrate [cytosol] + H+ [cytosol] + Nickel [cytosol]. Citrate transport in via Ni complex, no gene assigned.
- Co2+ [cytosol] <-> Co2+ [extracellular space]. Cobalt (Co+2) transport via diffusion (extracellular to cytoplasm), encoded by WP_027126799.1.
- ATP [cytosol] + Cu2+ [cytosol] + H2O [cytosol] -> ADP [cytosol] + H+ [cytosol] + Phosphate [cytosol] + Cu2+ [extracellular space]. Copper export via ATPase (EC 3.6.3.4), encoded by WP_027125005.1.
- Cytidine [extracellular space] + H+ [extracellular space] -> Cytidine [cytosol] + H+ [cytosol]. Cytidine transport in via proton symport, encoded by WP_027125751.1.
- D-Alanine [extracellular space] + H+ [extracellular space] <-> D-Alanine [cytosol] + H+ [cytosol]. D-alanine transport via proton symport, encoded by WP_027124460.1 or WP_027125218.1.
- Dodecanoate (n-C12:0) [periplasm] + H+ [periplasm] -> Dodecanoate (n-C12:0) [cytosol] + H+ [cytosol]. Dodecanoate transport via proton symport, encoded by WP_027125484.1.
- H+ [extracellular space] + D-Serine [extracellular space] <-> H+ [cytosol] + D-Serine [cytosol]. D-serine transport via proton symport, encoded by WP_027125218.1.
- ATP [cytosol] + H2O [cytosol] + Fe2+ [extracellular space] -> ADP [cytosol] + Fe2+ [cytosol] + H+ [cytosol] + Phosphate [cytosol]. Iron (II) transport via ABC system, encoded by WP_027125368.1 or WP_027126155.1.
- D-Galactose [extracellular space] + H+ [extracellular space] -> D-Galactose [cytosol] + H+ [cytosol]. D galactose transport in via proton symport, encoded by WP_027125660.1.
- Phosphoenolpyruvate [cytosol] + Galactitol [extracellular space] -> Galactitol 1-phosphate [cytosol] + Pyruvate [cytosol]. Galactitol transport via PEP:Pyr PTS, no gene assigned.
- ATP [cytosol] + H2O [cytosol] + Beta-1,3/1,4-glucan (Barley, n=6, Glc beta1->3,4 Glc) [extracellular space] -> ADP [cytosol] + H+ [cytosol] + Phosphate [cytosol] + Beta-1,3/1,4-glucan (Barley, n=6, Glc beta1->3,4 Glc) [cytosol]. Glucan transport via ATP transporter, no gene assigned.
- ATP [cytosol] + H2O [cytosol] + Beta-1,3/1,4-glucan (Barley, n=4, Glc beta1->3,4 Glc) [extracellular space] -> ADP [cytosol] + H+ [cytosol] + Phosphate [cytosol] + Beta-1,3/1,4-glucan (Barley, n=4, Glc beta1->3,4 Glc) [cytosol]. Glucan transport via ATP transporter, no gene assigned.
- L-Glutamate [extracellular space] + H+ [extracellular space] <-> L-Glutamate [cytosol] + H+ [cytosol]. L glutamate transport via proton symport  reversible, encoded by WP_027126361.1.
- L-Glutamate [extracellular space] + Sodium [extracellular space] -> L-Glutamate [cytosol] + Sodium [cytosol]. Na+/glutamate symport, encoded by WP_027124695.1 or WP_027126361.1.
- Glycine betaine [extracellular space] + H+ [extracellular space] <-> Glycine betaine [cytosol] + H+ [cytosol]. Glycine betaine transport via proton symport, reversible, no gene assigned.
- H+ [periplasm] + Hexadecanoate (n-C16:0) [periplasm] -> H+ [cytosol] + Hexadecanoate (n-C16:0) [cytosol]. Hexadecanoate transport via proton symport, encoded by WP_027126677.1.
- Hg2+ [extracellular space] <-> Hg2+ [cytosol]. Mercury transport, no gene assigned.
- H+ [extracellular space] + L-Isoleucine [extracellular space] <-> H+ [cytosol] + L-Isoleucine [cytosol]. L isoleucine reversible transport via proton symport, encoded by WP_027127594.1.
- H+ [extracellular space] + Myo-Inositol [extracellular space] <-> H+ [cytosol] + Myo-Inositol [cytosol]. Inositol transport in via proton symport, no gene assigned.
- Potassium [extracellular space] -> Potassium [cytosol]. Potassium transport via uniport (facilitated diffusion), encoded by WP_027126708.1.
- H+ [extracellular space] + L-Leucine [extracellular space] <-> H+ [cytosol] + L-Leucine [cytosol]. L leucine reversible transport via proton symport, encoded by WP_027127594.1.
- L-Lysine [cytosol] + H+ [extracellular space] -> H+ [cytosol] + L-Lysine [extracellular space]. L lysine transport out via proton antiport reversible, encoded by WP_027124686.1.
- L-Lactate [cytosol] + Sodium [cytosol] + 2 H+ [extracellular space] + L-Malate [extracellular space] -> 2 H+ [cytosol] + L-Malate [cytosol] + L-Lactate [extracellular space] + Sodium [extracellular space]. Malate HNa lactate antiporter, encoded by WP_027126597.1.
- ATP [cytosol] + H2O [cytosol] + Maltose [extracellular space] -> ADP [cytosol] + H+ [cytosol] + Maltose [cytosol] + Phosphate [cytosol]. Maltose transport via ABC system (EC 3.6.3.19), no gene assigned.
- ATP [cytosol] + H2O [cytosol] + Maltoheptaose [extracellular space] -> ADP [cytosol] + H+ [cytosol] + Maltoheptaose [cytosol] + Phosphate [cytosol]. MALTHPabc, no gene assigned.
- Magnesium [extracellular space] -> Magnesium [cytosol]. Magnesium transport in/out via permease (no H+), encoded by WP_027125352.1 or WP_027126799.1 or WP_027127520.1.
- ATP [cytosol] + H2O [cytosol] + Mn2+ [extracellular space] -> ADP [cytosol] + H+ [cytosol] + Mn2+ [cytosol] + Phosphate [cytosol]. Manganese transport via ABC system (EC 3.6.3.35), encoded by WP_027126146.1 and WP_027126147.1 and WP_027126148.1 and WP_027126149.1.
- H+ [extracellular space] + Mn2+ [extracellular space] -> H+ [cytosol] + Mn2+ [cytosol]. Manganese transport in via proton symport, encoded by WP_027126642.1.
- H+ [periplasm] + Ammonium [periplasm] -> H+ [cytosol] + Ammonium [cytosol]. Ammonia ireversible transport (periplasm), encoded by WP_027127689.1.
- H+ [periplasm] + Undecaprenyl diphosphate galactose-rhamnose-mannose-abequose-acetyl [cytosol] -> H+ [cytosol] + Undecaprenyl diphosphate galactose-rhamnose-mannose-abequose-acetyl [periplasm]. O-antigen unit (O5) translocase, no gene assigned.
- Undecaprenyl diphosphate galactose-rhamnose-mannose-abequose-acetyl [periplasm] -> Undecaprenyl diphosphate galactose-rhamnose-mannose-abequose-acetyl [extracellular space]. O-antigen unit (O5) translocase, no gene assigned.
- H+ [periplasm] + Octadecanoate (n-C18:0) [periplasm] -> H+ [cytosol] + Octadecanoate (n-C18:0) [cytosol]. Octadecanoate transport via proton symport, no gene assigned.
- H2O [cytosol] + Sodium [cytosol] + Diphosphate [cytosol] -> H+ [cytosol] + 2 Phosphate [cytosol] + Sodium [extracellular space]. Inorganic diphosphatase (sodium translocation), encoded by WP_027125760.1.
- ATP [cytosol] + H2O [cytosol] + L-Proline [extracellular space] -> ADP [cytosol] + H+ [cytosol] + Phosphate [cytosol] + L-Proline [cytosol]. L-proline transport via ABC system, encoded by WP_027125108.1 and WP_035478995.1.
- H+ [extracellular space] + Sulfate [extracellular space] -> H+ [cytosol] + Sulfate [cytosol]. Sulfate transport in via proton symport, encoded by WP_035479317.1.
- H+ [periplasm] + Spermidine [periplasm] -> H+ [cytosol] + Spermidine [cytosol]. Spermidine transport in via proton symport, no gene assigned.
- Sulfur [extracellular space] <-> Sulfur [cytosol]. Sulfur diffusion, spontaneous (no gene).
- ATP [cytosol] + H2O [cytosol] + Thiamin [extracellular space] -> ADP [cytosol] + H+ [cytosol] + Phosphate [cytosol] + Thiamin [cytosol]. Thiamine transport via ABC system, no gene assigned.
- H+ [extracellular space] + Thymidine [extracellular space] -> H+ [cytosol] + Thymidine [cytosol]. Thymidine transport in via proton symport, encoded by WP_027125751.1.
- H+ [periplasm] + Tetradecanoate (n-C14:0) [periplasm] -> H+ [cytosol] + Tetradecanoate (n-C14:0) [cytosol]. Tetradecanoate transport via proton symport, encoded by WP_027125484.1.
- H+ [extracellular space] + L-Valine [extracellular space] <-> H+ [cytosol] + L-Valine [cytosol]. L valine reversible transport via proton symport, encoded by WP_027127594.1.
- Zinc [cytosol] + H+ [extracellular space] + Potassium [extracellular space] -> H+ [cytosol] + Potassium [cytosol] + Zinc [extracellular space]. Zinc transport out via antiport, encoded by WP_027126274.1.